MapMan bin: Nucleotide metabolism > pyrimidines > catabolism > beta-ureidopropionase (PYD3)
Species: Aquilegia oxysepala
Database: MapMan bin assignment (PLAZA 5.0)
Identifier: 6.2.4.5
Parent bin: Nucleotide metabolism > pyrimidines > catabolism

Genes assigned to this bin (1):
- Aqoxy6G00869
